# beta-Alanine metabolism - Nitrosopumilus piranensis
KEGG pathway nid00410
Organism: Nitrosopumilus piranensis (Prokaryotes > Archaea > Nitrososphaerota > Nitrosopumilus)
Projected from a reference pathway through KEGG orthologs, so not all of it need apply to this organism.
Only part of this genome's gene assignments is listed here.
Class: Metabolism > Metabolism of other amino acids

Reactions:
* beta-Alanine => D-4'-Phosphopantothenate. ATP + (R)-4-Phosphopantoate + beta-Alanine <=> AMP + Diphosphate + D-4'-Phosphopantothenate (R09379, EC 6.3.2.36). Catalysed by 4-phosphopantoate---beta-alanine ligase: NPIRD3C_0168.
* 5,6-Dihydrouracil <=> 3-Ureidopropionate. 5,6-Dihydrouracil + H2O <=> 3-Ureidopropionate (R02269, EC 3.5.2.2). Catalysed by dihydropyrimidinase: NPIRD3C_0604.
